A KEGG organism pathway
Organism: Anaerosinus gibii (Prokaryotes > Bacteria > other Bacillota > Anaerosinus)
The steps and any description are KEGG's general ones. This genome's genes are matched to them by orthology.
Only part of this genome's gene assignments is listed here.

## Genes
pfkA (P3F81_09580): 6-phosphofructokinase [K00850; EC 2.7.1.11]
pfkA (P3F81_09685): 6-phosphofructokinase [K00850; EC 2.7.1.11]
P3F81_06240: polyribonucleotide nucleotidyltransferase [K00962; EC 2.7.7.8]
eno (P3F81_10490): phosphopyruvate hydratase [K01689; EC 4.2.1.11]
recQ (P3F81_09895): DNA helicase RecQ [K03654; EC 5.6.2.4]
hfq (P3F81_07020): host factor-I protein [K03666]
dnaK (P3F81_07560): molecular chaperone DnaK [K04043]
groL (P3F81_04175): chaperonin GroEL [K04077; EC 5.6.1.7]
P3F81_07095: DEAD/DEAH box helicase [K05592; EC 5.6.2.7]
P3F81_10055: DEAD/DEAH box helicase [K05592; EC 5.6.2.7]
rnr (P3F81_10445): ribonuclease R [K12573; EC 3.1.13.1]
rny (P3F81_07080): ribonucrease Y [K18682; EC 3.1.-.-]

Name of this pathway: RNA degradation - Anaerosinus gibii
KEGG pathway sgbi03018
Class: Genetic Information Processing > Folding, sorting and degradation
